# Vitamin digestion and absorption - Etheostoma spectabile (orangethroat darter)
KEGG pathway esp04977
Organism: Etheostoma spectabile (orangethroat darter) (Eukaryotes > Animals > Fishes > other Teleostei)
Derived from the reference map by orthology, which does not show that the pathway is active here.
Class: Organismal Systems > Digestive system

Interactions and regulation (reference wiring, genes placed by orthology):
Key: -> activation, -| inhibition, => induced expression, =| repressed expression, --- binding, -+- dissociation, ..> indirect effect, -/- lost interaction, ... state change.
cubn --- amn
Cyanocobalamin/Methylcobalamin/Cobamide coenzyme --- cubn
Cyanocobalamin/Methylcobalamin/Cobamide coenzyme --- mmachc
tcn2 --- Cyanocobalamin/Methylcobalamin/Cobamide coenzyme
Retinol --- rbp2

Genes:
lrat (116704044): lecithin retinol acyltransferase [K00678; EC 2.3.1.135]
116701988: LOW QUALITY PROTEIN: biotinidase-like [K01435; EC 3.5.1.12]
116678973: LOW QUALITY PROTEIN: multidrug resistance-associated protein 1-like [K05665; EC 7.6.2.3]
abcc1 (116703512): multidrug resistance-associated protein 1-like isoform X1 [K05665; EC 7.6.2.3]
abcc6a (116703741): multidrug resistance-associated protein 1-like [K05665; EC 7.6.2.3]
abcd4 (116706551): ATP-binding cassette sub-family D member 4 isoform X1 [K05678; EC 7.6.2.8]
scarb1 (116686200): scavenger receptor class B member 1 [K13885]
apoba (116669822): apolipoprotein B-100 [K14462]
slc19a1 (116673795): solute carrier family 19 (folate transporter), member 1 [K14609]
slc23a4 (116694501): solute carrier family 23 member 1-like [K14611]
slc46a1 (116687138): MFS transporter, PCFT/HCP family, solute carrier family 46 (folate transporter), member 1 [K14613]
cubn (116685850): cubilin [K14616]
lmbrd1 (116704899): probable lysosomal cobalamin transporter [K14617]
mmachc (116695061): methylmalonic aciduria and homocystinuria type C protein [K14618; EC 1.16.1.6, 2.5.1.151]
tcn2 (116689329): transcobalamin-2 [K14619]
116669648: phospholipase B1, membrane-associated-like isoform X1 [K14621; EC 3.1.1.4, 3.1.1.5]
116679816: phospholipase B1, membrane-associated-like isoform X1 [K14621; EC 3.1.1.4, 3.1.1.5]
si:dkey-177p2.18 (116705907): phospholipase B1, membrane-associated-like isoform X1 [K14621; EC 3.1.1.4, 3.1.1.5]
116706685: phospholipase B1, membrane-associated-like [K14621; EC 3.1.1.4, 3.1.1.5]
rbp2 (116687157): retinol binding protein 2 [K14622]
amn (116703486): protein amnionless [K18259]
